Peptidoglycan biosynthesis in Frisingicoccus caecimuris

Class: Cell wall biogenesis. Proteins placed by automatic annotation (unreviewed entries).

Member: D-alanine--D-alanine ligase (EC 6.3.2.4). Genes: ddl (EV212_102353, A0A4R2LKE9)
  2 D-alanine + ATP = D-alanyl-D-alanine + ADP + phosphate + H(+) [RHEA:11224]
Member: UDP-N-acetylmuramate dehydrogenase (EC 1.3.1.98). Genes: murB (EV212_102312, A0A4R2LPY6)
  UDP-N-acetyl-alpha-D-muramate + NADP(+) = UDP-N-acetyl-3-O-(1-carboxyvinyl)-alpha-D-glucosamine + NADPH + H(+) [RHEA:12248]
Member: glutamate racemase (EC 5.1.1.3). Genes: murI (EV212_102352, A0A4R2LQ23)
  L-glutamate = D-glutamate [RHEA:12813]
Member: UDP-N-acetylmuramoyl-L-alanine--D-glutamate ligase (EC 6.3.2.9). Genes: murD (EV212_103131, A0A4R2LNR3)
  UDP-N-acetyl-alpha-D-muramoyl-L-alanine + D-glutamate + ATP = UDP-N-acetyl-alpha-D-muramoyl-L-alanyl-D-glutamate + ADP + phosphate + H(+) [RHEA:16429]
Member: UDP-N-acetylglucosamine 1-carboxyvinyltransferase (EC 2.5.1.7). Genes: murA (EV212_10624, A0A4R2L9S7), murA (EV212_103133, A0A4V2SDV8)
  phosphoenolpyruvate + UDP-N-acetyl-alpha-D-glucosamine = UDP-N-acetyl-3-O-(1-carboxyvinyl)-alpha-D-glucosamine + phosphate [RHEA:18681]
Member: UDP-N-acetylmuramate--L-alanine ligase (EC 6.3.2.8). Genes: murC (EV212_10673, A0A4V2SDQ7)
  UDP-N-acetyl-alpha-D-muramate + L-alanine + ATP = UDP-N-acetyl-alpha-D-muramoyl-L-alanine + ADP + phosphate + H(+) [RHEA:23372]
Member: UDP-N-acetylmuramoyl-L-alanyl-D-glutamate--2,6-diaminopimelate ligase (EC 6.3.2.13). Genes: murE (EV212_12124, A0A4R2LQL2)
  UDP-N-acetyl-alpha-D-muramoyl-L-alanyl-D-glutamate + meso-2,6-diaminopimelate + ATP = UDP-N-acetyl-alpha-D-muramoyl-L-alanyl-gamma-D-glutamyl-meso-2,6-diaminopimelate + ADP + phosphate + H(+) [RHEA:23676]
Member: peptidoglycan glycosyltransferase (EC 2.4.99.28). Genes: EV212_10544 (A0A4R2LBA5), EV212_103234 (A0A4V2SDW6)
  [GlcNAc-(1->4)-Mur2Ac(oyl-L-Ala-gamma-D-Glu-L-Lys-D-Ala-D-Ala)](n)-di-trans,octa-cis-undecaprenyl diphosphate + beta-D-GlcNAc-(1->4)-Mur2Ac(oyl-L-Ala-gamma-D-Glu-L-Lys-D-Ala-D-Ala)-di-trans,octa-cis-undecaprenyl diphosphate = [GlcNAc-(1->4)-Mur2Ac(oyl-L-Ala-gamma-D-Glu-L-Lys-D-Ala-D-Ala)](n+1)-di-trans,octa-cis-undecaprenyl diphosphate + di-trans,octa-cis-undecaprenyl diphosphate + H(+) [RHEA:23708]
Member: UDP-N-acetylmuramoyl-tripeptide--D-alanyl-D-alanine ligase (EC 6.3.2.10). Genes: murF (EV212_102321, A0A4R2LIB3)
  D-alanyl-D-alanine + UDP-N-acetyl-alpha-D-muramoyl-L-alanyl-gamma-D-glutamyl-meso-2,6-diaminopimelate + ATP = UDP-N-acetyl-alpha-D-muramoyl-L-alanyl-gamma-D-glutamyl-meso-2,6-diaminopimeloyl-D-alanyl-D-alanine + ADP + phosphate + H(+) [RHEA:28374]
Member: phospho-N-acetylmuramoyl-pentapeptide-transferase (EC 2.7.8.13). Genes: mraY (EV212_103130, A0A4R2LGZ1)
  UDP-N-acetyl-alpha-D-muramoyl-L-alanyl-gamma-D-glutamyl-meso-2,6-diaminopimeloyl-D-alanyl-D-alanine + di-trans,octa-cis-undecaprenyl phosphate = di-trans,octa-cis-undecaprenyl diphospho-N-acetyl-alpha-D-muramoyl-L-alanyl-D-glutamyl-meso-2,6-diaminopimeloyl-D-alanyl-D-alanine + UMP [RHEA:28386]
Member: undecaprenyldiphospho-muramoylpentapeptide beta-N-acetylglucosaminyltransferase (EC 2.4.1.227). Genes: murG (EV212_10635, A0A4R2LD73)
  di-trans,octa-cis-undecaprenyl diphospho-N-acetyl-alpha-D-muramoyl-L-alanyl-D-glutamyl-meso-2,6-diaminopimeloyl-D-alanyl-D-alanine + UDP-N-acetyl-alpha-D-glucosamine = di-trans,octa-cis-undecaprenyl diphospho-[N-acetyl-alpha-D-glucosaminyl-(1->4)]-N-acetyl-alpha-D-muramoyl-L-alanyl-D-glutamyl-meso-2,6-diaminopimeloyl-D-alanyl-D-alanine + UDP + H(+) [RHEA:31227]
Member: lipid II isoglutaminyl synthase (glutamine-hydrolyzing) (EC 6.3.5.13). Genes: murT (EV212_11632, A0A4R2L7G9)
  beta-D-GlcNAc-(1->4)-Mur2Ac(oyl-L-Ala-gamma-D-Glu-L-Lys-D-Ala-D-Ala)-di-trans,octa-cis-undecaprenyl diphosphate + L-glutamine + ATP + H2O = beta-D-GlcNAc-(1->4)-Mur2Ac(oyl-L-Ala-D-isoglutaminyl-L-Lys-D-Ala-D-Ala)-di-trans,octa-cis-undecaprenyl diphosphate + L-glutamate + ADP + phosphate + H(+) [RHEA:57928]
  beta-D-GlcNAc-(1->4)-Mur2Ac(oyl-L-Ala-gamma-D-Glu-L-Lys-D-Ala-D-Ala)-di-trans,octa-cis-undecaprenyl diphosphate + ATP = beta-D-GlcNAc-(1->4)-Mur2Ac(oyl-L-Ala-gamma-D-O-P-Glu-L-Lys-D-Ala-D-Ala)-di-trans,octa-cis-undecaprenyl diphosphate + ADP [RHEA:59488]
  beta-D-GlcNAc-(1->4)-Mur2Ac(oyl-L-Ala-gamma-D-O-P-Glu-L-Lys-D-Ala-D-Ala)-di-trans,octa-cis-undecaprenyl diphosphate + NH4(+) = beta-D-GlcNAc-(1->4)-Mur2Ac(oyl-L-Ala-D-isoglutaminyl-L-Lys-D-Ala-D-Ala)-di-trans,octa-cis-undecaprenyl diphosphate + phosphate + H(+) [RHEA:57932]
Other members. Genes: EV212_10860 (A0A4R2LH27), EV212_101221 (A0A4R2LLB6), EV212_1074 (A0A4R2LWC8)
